Gut microbiome atlas model msp_1229: genome-scale metabolic model of Bacteroides ilei (metagenomic species pangenome msp_1229)
An automatically built model of a metagenomic species pangenome from the Human Gut Microbiome Atlas. It has no gene rules.

The model has 1626 reactions, 1605 metabolites and 0 genes. Metabolites by compartment: cytosol 1457, boundary 147, extracellularC 1.
The model file names no subsystems; reactions are grouped by the subsystem or pathway that their identifiers have in BiGG, VMH, KEGG or MetaCyc, so a group may be only a fragment of its pathway.

Subsystems (reactions, genes):
- Reactions with no subsystem: 443, 0
- Transport: 159, 0
- Exchange and demand reactions: 138, 0
- Purine metabolism: 66, 0
- Pyrimidine metabolism: 47, 0
- Fatty acid biosynthesis: 47, 0
- Porphyrin and chlorophyll metabolism: 32, 0
- Glycine, serine and threonine metabolism: 24, 0
- Arginine and proline metabolism: 23, 0
- Pentose and glucuronate interconversions: 21, 0
- Glycolysis / Gluconeogenesis: 19, 0
- Galactose metabolism: 19, 0
- Metabolism of xenobiotics by cytochrome P450: 19, 0
- Cysteine and methionine metabolism: 18, 0
- Phenylalanine, tyrosine and tryptophan biosynthesis: 18, 0
- Valine, leucine and isoleucine degradation: 18, 0
- Aminoacyl-tRNA biosynthesis: 18, 0
- Alanine, aspartate and glutamate metabolism: 16, 0
- Terpenoid backbone biosynthesis: 16, 0
- Starch and sucrose metabolism: 15, 0
- Nicotinate and nicotinamide metabolism: 15, 0
- Lysine biosynthesis: 15, 0
- One carbon pool by folate: 15, 0
- Ubiquinone and other terpenoid-quinone biosynthesis: 14, 0
- Valine, leucine and isoleucine biosynthesis: 13, 0
- Pentose phosphate pathway: 13, 0
- Pantothenate and CoA biosynthesis: 12, 0
- Folate biosynthesis: 12, 0
- Lipopolysaccharide biosynthesis: 12, 0
- Riboflavin metabolism: 11, 0
- Pyruvate metabolism: 11, 0
- Fructose and mannose metabolism: 11, 0
- Drug metabolism - other enzymes: 11, 0
- Amino sugar and nucleotide sugar metabolism: 10, 0
- Thiamine metabolism: 10, 0
- Propanoate metabolism: 10, 0
- Histidine metabolism: 10, 0
- Citrate cycle (TCA cycle): 9, 0
- Phenylalanine metabolism: 9, 0
- Glycerolipid metabolism: 9, 0
- Butanoate metabolism: 9, 0
- Fatty Acid Degradation: 9, 0
- Vitamin B6 metabolism: 8, 0
- Streptomycin biosynthesis: 8, 0
- Glyoxylate and dicarboxylate metabolism: 8, 0
- Glycerophospholipid metabolism: 8, 0
- Peptidoglycan biosynthesis: 8, 0
- Glutathione metabolism: 6, 0
- Fatty acid elongation: 6, 0
- Nitrogen metabolism: 5, 0
- beta-Alanine metabolism: 5, 0
- Biotin metabolism: 5, 0
- Sulfur metabolism: 4, 0
- Methane metabolism: 4, 0
- Tryptophan metabolism: 4, 0
- Primary bile acid biosynthesis: 4, 0
- Ascorbate and aldarate metabolism: 4, 0
- Sphingolipid metabolism: 4, 0
- Chloroalkane and chloroalkene degradation: 4, 0
- D-Glutamine and D-glutamate metabolism: 3, 0
- Carbon fixation in photosynthetic organisms: 3, 0
- Inositol phosphate metabolism: 3, 0
- Steroid hormone biosynthesis: 3, 0
- Phosphonate and phosphinate metabolism: 3, 0
- Selenocompound metabolism: 3, 0
- Limonene and pinene degradation: 3, 0
- alpha-Linolenic acid metabolism: 3, 0
- Nitrotoluene degradation: 3, 0
- Taurine and hypotaurine metabolism: 2, 0
- D-Alanine metabolism: 2, 0
- Tyrosine metabolism: 2, 0
- L-idonate degradation: 2, 0
- Cyanoamino acid metabolism: 2, 0
- Penicillin and cephalosporin biosynthesis: 2, 0
- Lysine degradation: 2, 0
- Phenylpropanoid biosynthesis: 2, 0
- Aminobenzoate degradation: 2, 0
- Butirosin and neomycin biosynthesis: 2, 0
- adenosylcobalamin biosynthesis II (aerobic): 2, 0
- Glycosphingolipid biosynthesis - ganglio series: 2, 0
- Lipoic acid metabolism: 2, 0
- superpathway of fatty acid biosynthesis II (plant): 2, 0
- Retinol metabolism: 2, 0
- (aminomethyl)phosphonate degradation: 1, 0
- Tropane, piperidine and pyridine alkaloid biosynthesis: 1, 0
- nylon-6 oligomer degradation: 1, 0
- pyruvate fermentation to acetate and lactate I: 1, 0
- superoxide radicals degradation: 1, 0
- glucose and glucose-1-phosphate degradation: 1, 0
- superpathway of chorismate metabolism: 1, 0
- S-methyl-5-thio-alpha-D-ribose 1-phosphate degradation II: 1, 0
- beta-alanine biosynthesis II: 1, 0
- Synthesis and degradation of ketone bodies: 1, 0
- superpathway of (Kdo)2-lipid A biosynthesis: 1, 0
- succinoglycan biosynthesis: 1, 0
- sedoheptulose bisphosphate bypass: 1, 0
- homospermidine biosynthesis: 1, 0
- Caprolactam degradation: 1, 0
- L-lysine biosynthesis I: 1, 0
- C5-Branched dibasic acid metabolism: 1, 0
- methylglyoxal degradation VI: 1, 0
- Benzoate degradation: 1, 0
- superpathway of seleno-compound metabolism: 1, 0
- D-Arginine and D-ornithine metabolism: 1, 0
- lactose degradation II: 1, 0
- Polycyclic aromatic hydrocarbon degradation: 1, 0
- Styrene degradation: 1, 0
- unsaturated, even numbered fatty acid beta-oxidation: 1, 0
- Biosynthesis of ansamycins: 1, 0
- colanic acid building blocks biosynthesis: 1, 0
- long-chain fatty acid activation: 1, 0
- N-Glycan biosynthesis: 1, 0
- S-adenosyl-L-methionine cycle I: 1, 0
- Ether lipid metabolism: 1, 0
- UREA CYCLE: 1, 0
- Biosynthesis of unsaturated fatty acids: 1, 0
- Geraniol degradation: 1, 0
- heptadecane biosynthesis: 1, 0
- 9-decynoate biosynthesis: 1, 0
- superpathway of cytosolic glycolysis (plants), pyruvate dehydrogenase and TCA cycle: 1, 0
- palmitate biosynthesis I (animals and fungi): 1, 0
- superpathway of branched chain amino acid biosynthesis: 1, 0
- spermine and spermidine degradation I: 1, 0
- superpathway of phospholipid biosynthesis I (bacteria): 1, 0
- Flavone and flavonol biosynthesis: 1, 0
- 1,5-anhydrofructose degradation: 1, 0
- Drug metabolism - cytochrome P450: 1, 0
- Fluorobenzoate degradation: 1, 0
- sulfide oxidation III (persulfide dioxygenase): 1, 0
- ATP biosynthesis: 1, 0
- L-leucine degradation I: 1, 0

Biomass reaction Biomass_Bacteria: 54.613 H2O + 59.98 ATP + 0.001787 NAD + 4.5e-05 NADH + 0.000335 NADPH + 0.000112 NADP + 0.000168 CoA + 0.01128 NH3 + 0.000223 FAD + 0.000223 Pyridoxal phosphate + 0.000223 S-Adenosyl-L-methionine + 0.000279 Acetyl-CoA + 0.2557 L-Glutamate + 0.000223 Heme + 0.003008 Mn2+ + 0.5953 Glycine + 0.003008 Zn2+ + 0.4991 L-Alanine + 0.2091 GTP + 0.3334 L-Lysine + 0.2342 L-Aspartate + 0.000223 GSH + 0.00376 Sulfate + 0.2874 L-Arginine + 0.1298 CTP + 0.2557 L-Glutamine + 0.2097 L-Serine + 0.000223 TPP + 0.003008 Cu2+ + 0.1493 L-Methionine + 0.1401 UTP + 0.004512 Ca2+ + 0.05523 L-Tryptophan + 0.18 L-Phenylalanine + 0.134 L-Tyrosine + 3.1e-05 Malonyl-CoA + 9.8e-05 Succinyl-CoA + 0.08899 L-Cysteine + 0.000223 Tetrahydrofolate + 0.004512 Cl- + 0.4378 L-Leucine + 0.02481 dATP + 0.03327 Putrescine + 0.0921 L-Histidine + 0.000223 5-10-Methylenetetrahydrofolate + 0.2148 L-Proline + 0.2342 L-Asparagine + 0.003008 Co2+ + 0.4119 L-Valine + 0.2465 L-Threonine + 0.000223 10-Formyltetrahydrofolate + 0.000223 Chorismate + 0.000223 Riboflavin + 0.02561 dGTP + 0.007519 Mg + 0.006744 Spermidine + 0.2823 L-Isoleucine + 0.000223 5-Methyltetrahydrofolate + 0.02561 dCTP + 0.02481 TTP + 0.000223 Siroheme + 5.5e-05 Bactoprenyl diphosphate + 0.006767 Fe2+ + 0.006767 fe3 + 0.001345 two linked disacharide tripeptide murein units (uncrosslinked, middle of chain) + 0.000605 two disacharide linked murein units, tripeptide crosslinked tetrapeptide (A2pm->D-ala) (middle of chain) + 0.005381 two linked disacharide tetrapeptide murein units (uncrosslinked, middle of chain) + 0.005448 two disacharide linked murein units, tetrapeptide corsslinked tetrapeptide (A2pm->D-ala) (middle of chain) + 0.000673 three disacharide linked murein units (tetrapeptide crosslinked tetrapeptide (A2pm->D-ala) & tetrapeptide corsslinked tetrapeptide (A2pm->D-ala)) (middle of chain) => 59.81 ADP + 58.8062 Phosphate + 0.7498 PPi + 59.81 H+ + Biomass